EMBL GEMs Eisenibacter elegans DSM 3317: Anaplerotic Reactions
Organism: Eisenibacter elegans DSM 3317
6 reactions and 8 genes.
The model file names no subsystems; reactions are grouped by the subsystem or pathway that their identifiers have in BiGG, VMH, KEGG or MetaCyc, so a group may be only a fragment of its pathway.

1. Isocitrate lyase (ICL), EC 4.1.3.1
   Isocitrate → Glyoxylate + Succinate  (cytosol)
   Genes: WP_027000922.1

2. Malate synthase (MALS), EC 2.3.3.9
   Acetyl-CoA + Glyoxylate + H2O → CoA + H+ + L-Malate  (cytosol)
   Genes: WP_027000921.1

3. Malic enzyme (NADP) (ME2), EC 1.1.1.40
   L-Malate + NADP+ → CO2 + NADPH + Pyruvate  (cytosol)
   Genes: WP_027000329.1

4. Inorganic diphosphatase (PPA), EC 3.6.1.1
   H2O + Diphosphate → H+ + 2 Phosphate  (cytosol)
   Genes: WP_026998247.1 or WP_026999726.1 or WP_027000309.1 or WP_081413657.1

5. Inorganic triphosphatase (PPA2), EC 3.6.1.25
   H2O + Inorganic triphosphate → H+ + Phosphate + Diphosphate  (cytosol)
   Genes: WP_026998247.1 or WP_081413657.1

6. Phosphoenolpyruvate carboxykinase (PPCK), EC 4.1.1.49
   ATP + Oxaloacetate → ADP + CO2 + Phosphoenolpyruvate  (cytosol)
   Genes: WP_027000918.1